Heme A biosynthesis in Rhodoplanes elegans

Class: Porphyrin-containing compound metabolism. Proteins placed by automatic annotation (unreviewed entries).

Sub-pathway: heme A from heme O
Step 1 of 1: heme a synthase (EC 1.17.99.9). Genes: ctaA (CH338_14170, A0A327KH05)
  Fe(II)-heme o + 2 A + H2O = Fe(II)-heme a + 2 AH2 [RHEA:63388]
